Cytoskeleton organisation > microtubular network > microtubule Tubulin heterodimer formation > Augmin gamma-Tubulin Ring Complex recruiting complex
Hordeum vulgare, MapMan bin assignment (PLAZA 5.0)

Identifier: 20.1.2.2
Parent bin: Cytoskeleton organisation > microtubular network > microtubule Tubulin heterodimer formation
Child terms with annotated genes: Cytoskeleton organisation > microtubular network > microtubule Tubulin heterodimer formation > Augmin gamma-Tubulin Ring Complex recruiting complex > component AUG1 (1); Cytoskeleton organisation > microtubular network > microtubule Tubulin heterodimer formation > Augmin gamma-Tubulin Ring Complex recruiting complex > accessory component GIP1 (1); Cytoskeleton organisation > microtubular network > microtubule Tubulin heterodimer formation > Augmin gamma-Tubulin Ring Complex recruiting complex > component AUG2 (2); Cytoskeleton organisation > microtubular network > microtubule Tubulin heterodimer formation > Augmin gamma-Tubulin Ring Complex recruiting complex > component AUG3 (2); Cytoskeleton organisation > microtubular network > microtubule Tubulin heterodimer formation > Augmin gamma-Tubulin Ring Complex recruiting complex > component AUG4 (1); Cytoskeleton organisation > microtubular network > microtubule Tubulin heterodimer formation > Augmin gamma-Tubulin Ring Complex recruiting complex > component AUG5 (1); Cytoskeleton organisation > microtubular network > microtubule Tubulin heterodimer formation > Augmin gamma-Tubulin Ring Complex recruiting complex > component AUG6 (2); Cytoskeleton organisation > microtubular network > microtubule Tubulin heterodimer formation > Augmin gamma-Tubulin Ring Complex recruiting complex > component AUG7 (1); Cytoskeleton organisation > microtubular network > microtubule Tubulin heterodimer formation > Augmin gamma-Tubulin Ring Complex recruiting complex > component AUG8 (1)

Cytoskeleton organisation > microtubular network > microtubule Tubulin heterodimer formation > Augmin gamma-Tubulin Ring Complex recruiting complex > component AUG1 (1):
- Horvu_MOREX_7H01G365800

Cytoskeleton organisation > microtubular network > microtubule Tubulin heterodimer formation > Augmin gamma-Tubulin Ring Complex recruiting complex > accessory component GIP1 (1):
Horvu_MOREX_5H01G682800

Cytoskeleton organisation > microtubular network > microtubule Tubulin heterodimer formation > Augmin gamma-Tubulin Ring Complex recruiting complex > component AUG2 (2):
Horvu_MOREX_7H01G631800, Horvu_MOREX_7H01G632700

Cytoskeleton organisation > microtubular network > microtubule Tubulin heterodimer formation > Augmin gamma-Tubulin Ring Complex recruiting complex > component AUG3 (2):
- Horvu_MOREX_2H01G350500
- Horvu_MOREX_7H01G170500

Cytoskeleton organisation > microtubular network > microtubule Tubulin heterodimer formation > Augmin gamma-Tubulin Ring Complex recruiting complex > component AUG4 (1):
Horvu_MOREX_6H01G067300

Cytoskeleton organisation > microtubular network > microtubule Tubulin heterodimer formation > Augmin gamma-Tubulin Ring Complex recruiting complex > component AUG5 (1):
Horvu_MOREX_5H01G342800

Cytoskeleton organisation > microtubular network > microtubule Tubulin heterodimer formation > Augmin gamma-Tubulin Ring Complex recruiting complex > component AUG6 (2):
Horvu_MOREX_5H01G195600, Horvu_MOREX_2H01G568100

Cytoskeleton organisation > microtubular network > microtubule Tubulin heterodimer formation > Augmin gamma-Tubulin Ring Complex recruiting complex > component AUG7 (1):
Horvu_MOREX_3H01G507600

Cytoskeleton organisation > microtubular network > microtubule Tubulin heterodimer formation > Augmin gamma-Tubulin Ring Complex recruiting complex > component AUG8 (1):
Horvu_MOREX_5H01G371300
